Fatty acid biosynthesis in Rarobacter faecitabidus

Class: Lipid metabolism. Proteins placed by automatic annotation (unreviewed entries).

Member: beta-ketoacyl-[acyl-carrier-protein] synthase III (EC 2.3.1.180). Genes: fabH (FB461_0703, A0A542ZV73)
  malonyl-[ACP] + acetyl-CoA + H(+) = 3-oxobutanoyl-[ACP] + CO2 + CoA [RHEA:12080]
Member: beta-ketoacyl-[acyl-carrier-protein] synthase I (EC 2.3.1.41); beta-ketoacyl-[acyl-carrier-protein] synthase II (EC 2.3.1.179). Genes: FB461_0701 (A0A542ZV27)
  a fatty acyl-[ACP] + malonyl-[ACP] + H(+) = a 3-oxoacyl-[ACP] + holo-[ACP] + CO2 [RHEA:22836]
  (9Z)-hexadecenoyl-[ACP] + malonyl-[ACP] + H(+) = 3-oxo-(11Z)-octadecenoyl-[ACP] + holo-[ACP] + CO2 [RHEA:55040]
Other members. Genes: acpP (FB461_0702, A0A542ZV22)
